Organism: Paenactinomyces guangxiensis. Proteins placed by automatic annotation (unreviewed entries).

Sub-pathway: D-ribose 5-phosphate from beta-D-ribopyranose
Step 1 of 2: D-ribose pyranase (EC 5.4.99.62). Genes: rbsD (H1191_14420, A0A7W2A9R7)
  beta-D-ribopyranose = beta-D-ribofuranose [RHEA:25432]
Step 2 of 2: ribokinase (EC 2.7.1.15). Genes: rbsK (H1191_14425, A0A7W2AA22)
  D-ribose + ATP = D-ribose 5-phosphate + ADP + H(+) [RHEA:13697]

Pathway: D-ribose degradation (carbohydrate metabolism) in Paenactinomyces guangxiensis.
